L-histidine degradation into L-glutamate in Maribellus comscasis

Class: Amino-acid degradation. Proteins placed by automatic annotation (unreviewed entries).

Sub-pathway: N-formimidoyl-L-glutamate from L-histidine
Step 1 of 3: histidine ammonia-lyase (EC 4.3.1.3). Genes: hutH (GM418_17915, A0A6I6JZ45)
  L-histidine = trans-urocanate + NH4(+) [RHEA:21232]
Step 2 of 3: urocanate hydratase (EC 4.2.1.49). Genes: GM418_05650 (A0A6I6JPT2)
  4-imidazolone-5-propanoate = trans-urocanate + H2O [RHEA:13101]
Step 3 of 3: imidazolonepropionase (EC 3.5.2.7). Genes: GM418_04420 (A0A6I6JS27)
  4-imidazolone-5-propanoate + H2O = N-formimidoyl-L-glutamate [RHEA:23660]

Not placed at a step:
Other members. Genes: ftcD (GM418_04415, A0A6I6JJF0)
